Target: Abhd10
Organism: Rattus norvegicus (translated from human by orthology)
Evidence: text mining, prediction, high-throughput screens or automatic expansion of pathway diagrams; not curated as such by hand
Identifier: Q5I0K5
Protein name: Palmitoyl-protein thioesterase ABHD10, mitochondrial

Text-mined or predicted regulation:
- Transcription factors without a cited paper, each regulates transcription of Abhd10: A0A8I5ZMQ8, E2f4, Ets1, Foxa1, Prdm14 [PAZAR, DoRothEA confidence D]; Nrf1 [ENCODE-proximal]